# Terpenoid backbone biosynthesis - Collinsella aerofaciens
KEGG pathway caer00900
Organism: Collinsella aerofaciens (Prokaryotes > Bacteria > Actinomycetota > Collinsella)
Genes are placed on KEGG's reference pathway by orthology. The organism may not use every step.
Class: Metabolism > Metabolism of terpenoids and polyketides

Terpenoids, also known as isoprenoids, are a large class of natural products consisting of isoprene (C5) units. There are two biosynthetic pathways, the mevalonate pathway and the non-mevalonate pathway or the MEP/DOXP pathway, for the terpenoid building blocks: isopentenyl diphosphate (IPP) and dimethylallyl diphosphate (DMAPP). The action of prenyltransferases then generates higher-order building blocks: geranyl diphosphate (GPP), farsenyl diphosphate (FPP), and geranylgeranyl diphosphate (GGPP), which are the precursors of monoterpenoids (C10), sesquiterpenoids (C15), and diterpenoids (C20), respectively. Condensation of these building blocks gives rise to the precursors of sterols (C30) and carotenoids (C40). The MEP/DOXP pathway is absent in higher animals and fungi, but in green plants the MEP/DOXP and mevalonate pathways co-exist in separate cellular compartments. The MEP/DOXP pathway, operating in the plastids, is responsible for the formation of essential oil monoterpenes and linalyl acetate, some sesquiterpenes, diterpenes, and carotenoids and phytol. The mevalonate pathway, operating in the cytosol, gives rise to triterpenes, sterols, and most sesquiterpenes.

C5 isoprenoid biosynthesis, non-mevalonate pathway (module M00096, complete in this genome):
Step 1: D-Glyceraldehyde 3-phosphate + Pyruvate <=> 1-Deoxy-D-xylulose 5-phosphate. Pyruvate + D-Glyceraldehyde 3-phosphate <=> 1-Deoxy-D-xylulose 5-phosphate + CO2 (R05636, EC 2.2.1.7). Catalysed by 1-deoxy-D-xylulose-5-phosphate synthase: CSV91_05815.
Step 2: 1-Deoxy-D-xylulose 5-phosphate => 2-C-Methyl-D-erythritol 4-phosphate. 2-C-Methyl-D-erythritol 4-phosphate + NADP+ <=> 1-Deoxy-D-xylulose 5-phosphate + NADPH + H+ (R05688, EC 1.1.1.267). Catalysed by 1-deoxy-D-xylulose-5-phosphate reductoisomerase: CSV91_03425.
Step 3: 2-C-Methyl-D-erythritol 4-phosphate => 4-(Cytidine 5'-diphospho)-2-C-methyl-D-erythritol. 2-C-Methyl-D-erythritol 4-phosphate + CTP <=> 4-(Cytidine 5'-diphospho)-2-C-methyl-D-erythritol + Diphosphate (R05633, EC 2.7.7.60). Catalysed by 2-C-methyl-D-erythritol 4-phosphate cytidylyltransferase: ispD (CSV91_05515).
Step 4: 4-(Cytidine 5'-diphospho)-2-C-methyl-D-erythritol => 2-Phospho-4-(cytidine 5'-diphospho)-2-C-methyl-D-erythritol. 4-(Cytidine 5'-diphospho)-2-C-methyl-D-erythritol + ATP <=> 2-Phospho-4-(cytidine 5'-diphospho)-2-C-methyl-D-erythritol + ADP (R05634, EC 2.7.1.148). Catalysed by 4-diphosphocytidyl-2-C-methyl-D-erythritol kinase: ispE (CSV91_05580).
Step 5: 2-Phospho-4-(cytidine 5'-diphospho)-2-C-methyl-D-erythritol => 2-C-Methyl-D-erythritol 2,4-cyclodiphosphate. 2-Phospho-4-(cytidine 5'-diphospho)-2-C-methyl-D-erythritol <=> 2-C-Methyl-D-erythritol 2,4-cyclodiphosphate + CMP (R05637, EC 4.6.1.12). Catalysed by 2-C-methyl-D-erythritol 2,4-cyclodiphosphate synthase: CSV91_05510.
Step 6: 2-C-Methyl-D-erythritol 2,4-cyclodiphosphate => 1-Hydroxy-2-methyl-2-butenyl 4-diphosphate. 2-C-Methyl-D-erythritol 2,4-cyclodiphosphate + 2 Reduced ferredoxin <=> 1-Hydroxy-2-methyl-2-butenyl 4-diphosphate + H2O + 2 Oxidized ferredoxin (R08689, EC 1.17.7.1). Catalysed by (E)-4-hydroxy-3-methylbut-2-enyl-diphosphate synthase: CSV91_03415. Alternatively: 1-Hydroxy-2-methyl-2-butenyl 4-diphosphate + H2O + Oxidized flavodoxin <=> 2-C-Methyl-D-erythritol 2,4-cyclodiphosphate + Reduced flavodoxin (R10859, EC 1.17.7.3). Catalysed by (E)-4-hydroxy-3-methylbut-2-enyl-diphosphate synthase: CSV91_03415.
Step 7: 1-Hydroxy-2-methyl-2-butenyl 4-diphosphate => Isopentenyl diphosphate. 1-Hydroxy-2-methyl-2-butenyl 4-diphosphate + 2 Reduced ferredoxin + 2 H+ <=> Isopentenyl diphosphate + 2 Oxidized ferredoxin + H2O (R05884, EC 1.17.7.4). Catalysed by 4-hydroxy-3-methylbut-2-en-1-yl diphosphate reductase: CSV91_03025.
Step 8: Isopentenyl diphosphate <=> Dimethylallyl diphosphate (R01123, EC 5.3.3.2). Catalysed by isopentenyl-diphosphate Delta-isomerase: CSV91_07080.

C10-C20 isoprenoid biosynthesis, bacteria (module M00364, complete in this genome):
Step 1: Dimethylallyl diphosphate + Isopentenyl diphosphate => Geranyl diphosphate. Dimethylallyl diphosphate + Isopentenyl diphosphate <=> Diphosphate + Geranyl diphosphate (R01658, EC 2.5.1.1). Catalysed by geranylgeranyl diphosphate synthase, type I: CSV91_06830.
Step 2: Geranyl diphosphate + Isopentenyl diphosphate => trans,trans-Farnesyl diphosphate. Geranyl diphosphate + Isopentenyl diphosphate <=> Diphosphate + trans,trans-Farnesyl diphosphate (R02003, EC 2.5.1.10). Catalysed by geranylgeranyl diphosphate synthase, type I: CSV91_06830.
Step 3: trans,trans-Farnesyl diphosphate + Isopentenyl diphosphate => Geranylgeranyl diphosphate. trans,trans-Farnesyl diphosphate + Isopentenyl diphosphate <=> Diphosphate + Geranylgeranyl diphosphate (R02061, EC 2.5.1.29). Catalysed by geranylgeranyl diphosphate synthase, type I: CSV91_06830.

Further reactions:
- Acetyl-CoA <=> Acetoacetyl-CoA. 2 Acetyl-CoA <=> CoA + Acetoacetyl-CoA (R00238, EC 2.3.1.9). Catalysed by acetyl-CoA C-acetyltransferase: CSV91_00980.
- trans-Anhydromevalonate 5-phosphate => Isopentenyl phosphate. trans-Anhydromevalonate 5-phosphate <=> Isopentenyl phosphate + CO2 (R12895, EC 4.1.1.126). Catalysed by flavin prenyltransferase: CSV91_07065.
- 1-Hydroxy-2-methyl-2-butenyl 4-diphosphate => Dimethylallyl diphosphate. Dimethylallyl diphosphate + 2 Oxidized ferredoxin + H2O <=> 1-Hydroxy-2-methyl-2-butenyl 4-diphosphate + 2 Reduced ferredoxin + 2 H+ (R08210, EC 1.17.7.4). Catalysed by 4-hydroxy-3-methylbut-2-en-1-yl diphosphate reductase: CSV91_03025.
- trans,trans-Farnesyl diphosphate => di-trans,poly-cis-Undecaprenyl diphosphate. trans,trans-Farnesyl diphosphate + 8 Isopentenyl diphosphate <=> di-trans,poly-cis-Undecaprenyl diphosphate + 8 Diphosphate (R06447, EC 2.5.1.31). Catalysed by undecaprenyl diphosphate synthase: CSV91_03435.

Compounds on the reference map, across all species:
Pyruvate; Acetyl-CoA; D-Glyceraldehyde 3-phosphate; Isopentenyl diphosphate; Dimethylallyl diphosphate; Acetoacetyl-CoA; Geranyl diphosphate; Geranylgeranyl diphosphate; (S)-3-Hydroxy-3-methylglutaryl-CoA; (R)-Mevalonate; trans,trans-Farnesyl diphosphate; (R)-5-Phosphomevalonate; (2E,6E)-Farnesol; (R)-5-Diphosphomevalonate; all-trans-Hexaprenyl diphosphate; cis-1,4-Polyisoprene; 2-trans,6-trans-Farnesal; all-trans-Nonaprenyl diphosphate; all-trans-Octaprenyl diphosphate; all-trans-Heptaprenyl diphosphate; Protein C-terminal S-farnesyl-L-cysteine; di-trans,poly-cis-Undecaprenyl diphosphate; Protein C-terminal S-farnesyl-L-cysteine methyl ester; Phytyl diphosphate; ditrans,polycis-Polyprenyl diphosphate; Polyprenol; 2-C-Methyl-D-erythritol 4-phosphate; 4-(Cytidine 5'-diphospho)-2-C-methyl-D-erythritol; 2-Phospho-4-(cytidine 5'-diphospho)-2-C-methyl-D-erythritol; 1-Deoxy-D-xylulose 5-phosphate; 2-C-Methyl-D-erythritol 2,4-cyclodiphosphate; 1-Hydroxy-2-methyl-2-butenyl 4-diphosphate; Isoprene; 2-cis,6-trans-Farnesyl diphosphate; all-trans-Decaprenyl diphosphate; trans,octacis-Decaprenyl diphosphate; Farnesylcysteine; 2-cis,6-cis-Farnesyl diphosphate; tritrans,heptacis-Undecaprenyl diphosphate; trans,polycis-Polyprenyl diphosphate; S-Farnesyl protein; trans,trans-Farnesyl phosphate; Isopentenyl phosphate; (R)-Mevalonate 3-phosphate; (R)-Mevalonate 3,5-bisphosphate; trans-Anhydromevalonate 5-phosphate

Modules complete in this genome:
- C10-C20 isoprenoid biosynthesis, bacteria (M00364)
- C10-C20 isoprenoid biosynthesis, archaea (M00365)
- C5 isoprenoid biosynthesis, non-mevalonate pathway (M00096)

Related pathways:
- Glycolysis / Gluconeogenesis; Cysteine and methionine metabolism
